Aminoacyl-tRNA biosynthesis - Aeromicrobium erythreum
KEGG pathway aer00970
Organism: Aeromicrobium erythreum (Prokaryotes > Bacteria > Actinomycetota > Aeromicrobium)
The steps and any description are KEGG's general ones. This genome's genes are matched to them by orthology.
Class: Genetic Information Processing > Translation

Reactions
* L-Tyrosine => L-Tyrosyl-tRNA(Tyr). ATP + L-Tyrosine + tRNA(Tyr) <=> AMP + Diphosphate + L-Tyrosyl-tRNA(Tyr) (R02918, EC 6.1.1.1). Catalysed by tyrosyl-tRNA synthetase: AERYTH_04575.
* L-Alanine => L-Alanyl-tRNA. ATP + L-Alanine + tRNA(Ala) <=> AMP + Diphosphate + L-Alanyl-tRNA (R03038, EC 6.1.1.7). Catalysed by alanyl-tRNA synthetase: AERYTH_09755.
* L-Arginine => L-Arginyl-tRNA(Arg). ATP + L-Arginine + tRNA(Arg) <=> AMP + Diphosphate + L-Arginyl-tRNA(Arg) (R03646, EC 6.1.1.19). Catalysed by arginyl-tRNA synthetase: AERYTH_06595.
* L-Asparaginyl-tRNA(Asn) => L-Aspartyl-tRNA(Asn). L-Asparaginyl-tRNA(Asn) + L-Glutamate + Orthophosphate + ADP <=> L-Aspartyl-tRNA(Asn) + L-Glutamine + ATP + H2O (R04212, EC 6.3.5.6). Catalysed by aspartyl-tRNA(Asn)/glutamyl-tRNA(Gln) amidotransferase subunit A: AERYTH_06990; aspartyl-tRNA(Asn)/glutamyl-tRNA(Gln) amidotransferase subunit B: AERYTH_06995; aspartyl-tRNA(Asn)/glutamyl-tRNA(Gln) amidotransferase subunit C: AERYTH_06985.
* L-Cysteine => L-Cysteinyl-tRNA(Cys). ATP + L-Cysteine + tRNA(Cys) <=> AMP + Diphosphate + L-Cysteinyl-tRNA(Cys) (R03650, EC 6.1.1.16). Catalysed by cysteinyl-tRNA synthetase: AERYTH_01800.
* Glutaminyl-tRNA => L-Glutamyl-tRNA(Gln). Glutaminyl-tRNA + L-Glutamate + Orthophosphate + ADP <=> L-Glutamyl-tRNA(Gln) + L-Glutamine + ATP + H2O (R03905, EC 6.3.5.7). Catalysed by aspartyl-tRNA(Asn)/glutamyl-tRNA(Gln) amidotransferase subunit A: AERYTH_06990; aspartyl-tRNA(Asn)/glutamyl-tRNA(Gln) amidotransferase subunit B: AERYTH_06995; aspartyl-tRNA(Asn)/glutamyl-tRNA(Gln) amidotransferase subunit C: AERYTH_06985.
* Glycine => Glycyl-tRNA(Gly). ATP + Glycine + tRNA(Gly) <=> AMP + Diphosphate + Glycyl-tRNA(Gly) (R03654, EC 6.1.1.14). Catalysed by glycyl-tRNA synthetase: AERYTH_07225.
* L-Histidine => L-Histidyl-tRNA(His). ATP + L-Histidine + tRNA(His) <=> AMP + Diphosphate + L-Histidyl-tRNA(His) (R03655, EC 6.1.1.21). Catalysed by histidyl-tRNA synthetase: AERYTH_09790.
* L-Isoleucine => L-Isoleucyl-tRNA(Ile). ATP + L-Isoleucine + tRNA(Ile) <=> AMP + Diphosphate + L-Isoleucyl-tRNA(Ile) (R03656, EC 6.1.1.5). Catalysed by isoleucyl-tRNA synthetase: ileS (AERYTH_10510).
* L-Leucine => L-Leucyl-tRNA. ATP + L-Leucine + tRNA(Leu) <=> AMP + Diphosphate + L-Leucyl-tRNA (R03657, EC 6.1.1.4). Catalysed by leucyl-tRNA synthetase: AERYTH_11680.
* L-Lysine => L-Lysyl-tRNA. ATP + L-Lysine + tRNA(Lys) <=> AMP + Diphosphate + L-Lysyl-tRNA (R03658, EC 6.1.1.6). Catalysed by lysyl-tRNA synthetase, class II: AERYTH_02930.
* L-Methionine => L-Methionyl-tRNA. ATP + L-Methionine + tRNA(Met) <=> AMP + Diphosphate + L-Methionyl-tRNA (R03659, EC 6.1.1.10). Catalysed by methionyl-tRNA synthetase: AERYTH_04725.
* L-Methionyl-tRNA + 10-Formyltetrahydrofolate <=> Tetrahydrofolate + N-Formylmethionyl-tRNA (R03940, EC 2.1.2.9). Catalysed by methionyl-tRNA formyltransferase: AERYTH_08360.
* L-Phenylalanine => L-Phenylalanyl-tRNA(Phe). ATP + L-Phenylalanine + tRNA(Phe) <=> AMP + Diphosphate + L-Phenylalanyl-tRNA(Phe) (R03660, EC 6.1.1.20). Catalysed by phenylalanyl-tRNA synthetase alpha chain: AERYTH_08455; phenylalanyl-tRNA synthetase beta chain: AERYTH_08460.
* L-Proline => L-Prolyl-tRNA(Pro). ATP + L-Proline + tRNA(Pro) <=> AMP + Diphosphate + L-Prolyl-tRNA(Pro) (R03661, EC 6.1.1.15). Catalysed by prolyl-tRNA synthetase: AERYTH_07585.
* L-Serine => L-Seryl-tRNA(Ser). ATP + L-Serine + tRNA(Ser) <=> AMP + Diphosphate + L-Seryl-tRNA(Ser) (R03662, EC 6.1.1.11). Catalysed by seryl-tRNA synthetase: AERYTH_16045.
* L-Threonine => L-Threonyl-tRNA(Thr). ATP + L-Threonine + tRNA(Thr) <=> AMP + Diphosphate + L-Threonyl-tRNA(Thr) (R03663, EC 6.1.1.3). Catalysed by threonyl-tRNA synthetase: thrS (AERYTH_09925).
* L-Tryptophan => L-Tryptophanyl-tRNA(Trp). ATP + L-Tryptophan + tRNA(Trp) <=> AMP + Diphosphate + L-Tryptophanyl-tRNA(Trp) (R03664, EC 6.1.1.2). Catalysed by tryptophanyl-tRNA synthetase: AERYTH_04010.
* L-Valine => L-Valyl-tRNA(Val). ATP + L-Valine + tRNA(Val) <=> AMP + Diphosphate + L-Valyl-tRNA(Val) (R03665, EC 6.1.1.9). Catalysed by valyl-tRNA synthetase: valS (AERYTH_12110).
* L-Aspartate => L-Aspartyl-tRNA(Asp). tRNA(Asp) + L-Aspartate + ATP <=> L-Aspartyl-tRNA(Asp) + Diphosphate + AMP (R05577, EC 6.1.1.12). Catalysed by aspartyl-tRNA synthetase: AERYTH_09785.
* L-Glutamate => L-Glutamyl-tRNA(Glu). tRNA(Glu) + L-Glutamate + ATP <=> L-Glutamyl-tRNA(Glu) + Diphosphate + AMP (R05578, EC 6.1.1.17). Catalysed by glutamyl-tRNA synthetase: AERYTH_11430, AERYTH_02730.
* L-Serine => L-Seryl-tRNA(Sec). ATP + L-Serine + tRNA(Sec) <=> AMP + Diphosphate + L-Seryl-tRNA(Sec) (R08218, EC 6.1.1.11). Catalysed by seryl-tRNA synthetase: AERYTH_16045.

Other genes on the map
* AERYTH_00060: tRNA-Ala [K14218]
* AERYTH_12395: tRNA-Ala [K14218]
* AERYTH_11945: tRNA-Ala [K14218]
* AERYTH_06370: tRNA-OTHER [K14219]
* AERYTH_12480: tRNA-Arg [K14219]
* AERYTH_06585: tRNA-Arg [K14219]
* AERYTH_04275: tRNA-Arg [K14219]
* AERYTH_15555: tRNA-Arg [K14219]
* AERYTH_11240: tRNA-Asn [K14220]
* AERYTH_02690: tRNA-Asp [K14221]
* AERYTH_09995: tRNA-Cys [K14222]
* AERYTH_11425: tRNA-Gln [K14223]
* AERYTH_04770: tRNA-Gln [K14223]
* AERYTH_11415: tRNA-Glu [K14224]
* AERYTH_02765: tRNA-Glu [K14224]
* AERYTH_11420: tRNA-Glu [K14224]
* AERYTH_04465: tRNA-Gly [K14225]
* AERYTH_00730: tRNA-Gly [K14225]
* AERYTH_09990: tRNA-Gly [K14225]
* AERYTH_04245: tRNA-His [K14226]
* AERYTH_00055: tRNA-Ile [K14227]
* AERYTH_16490: tRNA-Leu [K14228]
* AERYTH_09135: tRNA-Leu [K14228]
* AERYTH_05605: tRNA-Leu [K14228]
* AERYTH_10310: tRNA-Leu [K14228]
* AERYTH_13065: tRNA-Leu [K14228]
* AERYTH_14375: tRNA-Lys [K14229]
* AERYTH_04215: tRNA-Lys [K14229]
* AERYTH_03485: tRNA-Met [K14230]
* AERYTH_11200: tRNA-Met [K14230]
* AERYTH_06015: tRNA-Met [K14230]
* AERYTH_02680: tRNA-Phe [K14231]
* AERYTH_12265: tRNA-Pro [K14232]
* AERYTH_04505: tRNA-Pro [K14232]
* AERYTH_01645: tRNA-Pro [K14232]
* AERYTH_01400: tRNA-Ser [K14233]
* AERYTH_15775: tRNA-Ser [K14233]
* AERYTH_15210: tRNA-Ser [K14233]
* AERYTH_16005: tRNA-Ser [K14233]
* AERYTH_03480: tRNA-Thr [K14234]
* AERYTH_01960: tRNA-Thr [K14234]
* AERYTH_13900: tRNA-Thr [K14234]
* AERYTH_03520: tRNA-Trp [K14235]
* AERYTH_03380: tRNA-Tyr [K14236]
* AERYTH_10000: tRNA-Val [K14237]
* AERYTH_09980: tRNA-Val [K14237]
* AERYTH_11145: tRNA-Val [K14237]
